AGORA2 Pantoea agglomerans 190: ROS detoxification
Organism: Pantoea agglomerans 190
3 reactions and 6 genes.
Reactions are grouped by the subsystem they have in other AGORA2 strains.

1. Superoxide Dismutase (SPODM), EC 1.15.1.1
   2 H+ + 2 superoxide -> Hydrogen peroxide + O2  (cytoplasm)
   Genes: Pantoea_agglomerans_190__.RAST.CDS.4743 or Pantoea_agglomerans_190__.RAST.CDS.2515

2. hydrogen peroxide reductase (thioredoxin) (THIORDXi), EC 1.11.1.7
   Hydrogen peroxide + Reduced thioredoxin -> 2 H2O + Oxidized thioredoxin  (cytoplasm)
   Genes: Pantoea_agglomerans_190__.RAST.CDS.4787

3. Hydrogen-Peroxide:Hydrogen-Peroxide Oxidoreductase Ec:1.11.1.6 (r0010)
   2 Hydrogen peroxide -> 2 H2O + O2  (cytoplasm)
   Genes: Pantoea_agglomerans_190__.RAST.CDS.3297 or Pantoea_agglomerans_190__.RAST.CDS.2547 or Pantoea_agglomerans_190__.RAST.CDS.2539